L-histidine biosynthesis in Flavobacterium enshiense DK69

Class: Amino-acid biosynthesis. Proteins placed by automatic annotation (unreviewed entries).

Sub-pathway: L-histidine from 5-phospho-alpha-D-ribose 1-diphosphate
Step 1 of 9: ATP phosphoribosyltransferase (EC 2.4.2.17). Genes: hisG (Q767_02770, V6SKH9)
  1-(5-phospho-beta-D-ribosyl)-ATP + diphosphate = 5-phospho-alpha-D-ribose 1-diphosphate + ATP [RHEA:18473]
Step 3 of 9: phosphoribosyl-AMP cyclohydrolase (EC 3.5.4.19); phosphoribosyl-ATP diphosphatase (EC 3.6.1.31). Genes: hisI (Q767_02805, V6SDX9)
  1-(5-phospho-beta-D-ribosyl)-5'-AMP + H2O = 1-(5-phospho-beta-D-ribosyl)-5-[(5-phospho-beta-D-ribosylamino)methylideneamino]imidazole-4-carboxamide [RHEA:20049]
  1-(5-phospho-beta-D-ribosyl)-ATP + H2O = 1-(5-phospho-beta-D-ribosyl)-5'-AMP + diphosphate + H(+) [RHEA:22828]
Step 4 of 9: 1-(5-phosphoribosyl)-5-[(5-phosphoribosylamino)methylideneamino]imidazole-4-carboxamide isomerase (EC 5.3.1.16). Genes: hisA (Q767_02795, V6SKH5)
  1-(5-phospho-beta-D-ribosyl)-5-[(5-phospho-beta-D-ribosylamino)methylideneamino]imidazole-4-carboxamide = 5-[(5-phospho-1-deoxy-D-ribulos-1-ylimino)methylamino]-1-(5-phospho-beta-D-ribosyl)imidazole-4-carboxamide [RHEA:15469]
Step 5 of 9: imidazole glycerol-phosphate synthase (EC 4.3.2.10). Genes: hisF (Q767_02800, V6SEK2)
  5-[(5-phospho-1-deoxy-D-ribulos-1-ylimino)methylamino]-1-(5-phospho-beta-D-ribosyl)imidazole-4-carboxamide + L-glutamine = D-erythro-1-(imidazol-4-yl)glycerol 3-phosphate + 5-amino-1-(5-phospho-beta-D-ribosyl)imidazole-4-carboxamide + L-glutamate + H(+) [RHEA:24793]
Step 5 of 9: imidazole glycerol-phosphate synthase (EC 4.3.2.10); glutaminase (EC 3.5.1.2). Genes: hisH (Q767_02790, A0A0A2N8B3)
  5-[(5-phospho-1-deoxy-D-ribulos-1-ylimino)methylamino]-1-(5-phospho-beta-D-ribosyl)imidazole-4-carboxamide + L-glutamine = D-erythro-1-(imidazol-4-yl)glycerol 3-phosphate + 5-amino-1-(5-phospho-beta-D-ribosyl)imidazole-4-carboxamide + L-glutamate + H(+) [RHEA:24793]
  L-glutamine + H2O = L-glutamate + NH4(+) [RHEA:15889]
Step 6 of 9: imidazoleglycerol-phosphate dehydratase (EC 4.2.1.19); histidinol-phosphatase (EC 3.1.3.15). Genes: hisB (Q767_02785, A0A0A2MWG9)
  D-erythro-1-(imidazol-4-yl)glycerol 3-phosphate = 3-(imidazol-4-yl)-2-oxopropyl phosphate + H2O [RHEA:11040]
  L-histidinol phosphate + H2O = L-histidinol + phosphate [RHEA:14465]
Step 7 of 9: histidinol-phosphate transaminase (EC 2.6.1.9). Genes: hisC (Q767_02780, A0A0A2MZ34)
  L-histidinol phosphate + 2-oxoglutarate = 3-(imidazol-4-yl)-2-oxopropyl phosphate + L-glutamate [RHEA:23744]
Step 9 of 9: histidinol dehydrogenase (EC 1.1.1.23). Genes: hisD (Q767_02775, A0A0A2MVH1)
  L-histidinol + 2 NAD(+) + H2O = L-histidine + 2 NADH + 3 H(+) [RHEA:20641]
